Tetrahydrofolate interconversion in Vibrio cincinnatiensis DSM 19608

Class: One-carbon metabolism. Proteins placed by automatic annotation (unreviewed entries).

Member: glycine hydroxymethyltransferase (EC 2.1.2.1). Genes: glyA (SAMN02745782_02896, A0A1T4RYQ6)
  (6R)-5,10-methylene-5,6,7,8-tetrahydrofolate + glycine + H2O = (6S)-5,6,7,8-tetrahydrofolate + L-serine [RHEA:15481]
Member: methylenetetrahydrofolate reductase (NADH) (EC 1.5.1.54); methylenetetrahydrofolate reductase [NAD(P)H] (EC 1.5.1.20). Genes: SAMN02745782_02759 (A0A1T4RPZ3)
  (6S)-5-methyl-5,6,7,8-tetrahydrofolate + NAD(+) = (6R)-5,10-methylene-5,6,7,8-tetrahydrofolate + NADH + H(+) [RHEA:19821]
Member: methylenetetrahydrofolate dehydrogenase (NADP(+)) (EC 1.5.1.5); methenyltetrahydrofolate cyclohydrolase (EC 3.5.4.9). Genes: folD (SAMN02745782_00842, A0A1T4M7U5)
  (6R)-5,10-methylene-5,6,7,8-tetrahydrofolate + NADP(+) = (6R)-5,10-methenyltetrahydrofolate + NADPH [RHEA:22812]
  (6R)-5,10-methenyltetrahydrofolate + H2O = (6R)-10-formyltetrahydrofolate + H(+) [RHEA:23700]
